Organism: Paenibacillus graminis. Proteins placed by automatic annotation (unreviewed entries).

Sub-pathway: FMN from riboflavin (ATP route)
Step 1 of 1: riboflavin kinase (EC 2.7.1.26); FAD synthase (EC 2.7.7.2). Genes: PGRAT_18375 (A0A089MD33)
  riboflavin + ATP = FMN + ADP + H(+) [RHEA:14357]
  FMN + ATP + H(+) = FAD + diphosphate [RHEA:17237]

Pathway: FMN biosynthesis (cofactor biosynthesis) in Paenibacillus graminis.
